plant sterol biosynthesis II

Organism: Saccharum spontaneum
Source: WildsugarcaneCyc enzyme list, placed on PMN pathways by enzyme name (computationally predicted pathway/genome database)

Steps:
[epoxysqualene biosynthesis]
1. 2 (2E,6E)-farnesyl diphosphate + NAD(P)H + H+ <=> squalene + 2 diphosphate + NAD(P)+ (EC 2.5.1.21; RXN-13162)
   enzyme: squalene synthase, encoded by SSPON.01G0030500-1A, SSPON.01G0030500-2D, SSPON.01G0030500-1P
2. squalene + dioxygen + a reduced [NADPH-hemoprotein reductase] => (3S)-2,3-epoxy-2,3-dihydrosqualene + H2O + an oxidized [NADPH-hemoprotein reductase] (EC 1.14.14.17; SQUALENE-MONOOXYGENASE-RXN)
   enzyme: squalene,NADPH:oxygen oxidoreductase (2,3-epoxidizing), encoded by SSPON.01G0036400-3D, SSPON.01G0036400-1B, SSPON.01G0036400-1P, SSPON.01G0036400-2P, SSPON.01G0036400-2C, SSPON.03G0043230-1C, SSPON.03G0043230-2D
3. (3S)-2,3-epoxy-2,3-dihydrosqualene => cycloartenol (EC 5.4.99.8; CYCLOARTENOL-SYNTHASE-RXN)
   enzyme: cycloartenol synthase, encoded by SSPON.04G0029750-2C, SSPON.04G0018570-3D, SSPON.06G0009000-1A, SSPON.06G0008910-2D, SSPON.04G0018560-1A, SSPON.04G0018570-1A, SSPON.04G0018570-2B, SSPON.04G0029750-1B
4. cycloartenol + 2 ferrocytochrome b5 + dioxygen + 2 H+ => 4α-hydroxymethyl,4β,14α-dimethyl-9β,19-cyclo-5α-cholest-24-en-3β-ol + 2 ferricytochrome b5 + H2O (EC 1.14.13; RXN-11946)
   no enzyme is linked to this step in the database
5. 4α-hydroxymethyl,4β,14α-dimethyl-9β,19-cyclo-5α-cholest-24-en-3β-ol + 2 ferrocytochrome b5 + dioxygen + 2 H+ => 4α-formyl,4β,14α-dimethyl-9β,19-cyclo-5α-cholest-24-en-3β-ol + 2 ferricytochrome b5 + 2 H2O (EC 1.14.13; RXN-11947)
   no enzyme is linked to this step in the database
6. 4α-formyl,4β,14α-dimethyl-9β,19-cyclo-5α-cholest-24-en-3β-ol + 2 ferrocytochrome b5 + dioxygen + H+ => 4α-carboxy,4β,14α-dimethyl-9β,19-cyclo-5α-cholest-24-en-3β-ol + 2 ferricytochrome b5 + H2O (EC 1.14.13; RXN-11948)
   no enzyme is linked to this step in the database
7. 4α-carboxy,4β,14α-dimethyl-9β,19-cyclo-5α-cholest-24-en-3β-ol + NAD+ => 4α,14α-dimethyl-9β,19-cyclo-5α-cholest-24-en-3-one + NADH + CO2 (EC 1.1.1; RXN-11949)
   no enzyme is linked to this step in the database
8. 2 H+ + 2 NADPH + 4α,14α-dimethyl-9β,19-cyclo-5α-cholest-24-en-3-one => 2 NADP+ + 2 4α,14α-dimethyl-9β,19-cyclo-5α-cholest-24-en-3β-ol (EC 1.1.1; RXN-11950)
   no enzyme is linked to this step in the database
9. 4α,14α-dimethyl-9β,19-cyclo-5α-cholest-24-en-3β-ol => 4α,14α-dimethyl-5α-cholesta-8,24-dien-3β-ol (EC 5.5.1; RXN-11876)
   no enzyme is linked to this step in the database
10. 4α,14α-dimethyl-5α-cholesta-8,24-dien-3β-ol + 3 dioxygen + 3 reduced [NADPH-hemoprotein reductase] => 4α-methyl-5α-cholesta-8,14,24-trien-3β-ol + formate + 4 H2O + 3 oxidized [NADPH-hemoprotein reductase] + H+ (EC 1.14.14.154; RXN-11881)
   no enzyme is linked to this step in the database
11. 4α-methyl-5α-cholesta-8,14,24-trien-3β-ol + NADPH + H+ => 4α-methyl-zymosterol + NADP+ (EC 1.3.1; RXN-11878)
   no enzyme is linked to this step in the database
12. 4α-methyl-zymosterol <=> 4α-methyl-5α-cholesta-7,24-dien-3β-ol (EC 5.3.3.5; RXN-11884)
   no enzyme is linked to this step in the database
13. 4α-methyl-5α-cholesta-7,24-dien-3β-ol + dioxygen + 2 ferrocytochrome b5 + 2 H+ => 4α-hydroxymethyl-5α-cholesta-7,24-dien-3β-ol + 2 ferricytochrome b5 + H2O (EC 1.14.13; RXN-11956)
   no enzyme is linked to this step in the database
14. 4α-hydroxymethyl-5α-cholesta-7,24-dien-3β-ol + dioxygen + 2 ferrocytochrome b5 + 2 H+ => 4α-formyl-5α-cholesta-7,24-dien-3β-ol + 2 ferricytochrome b5 + 2 H2O (EC 1.14.13; RXN-11957)
   no enzyme is linked to this step in the database
15. 4α-formyl-5α-cholesta-7,24-dien-3β-ol + dioxygen + 2 ferrocytochrome b5 + H+ => 4α-carboxy-5α-cholesta-7,24-dien-3β-ol + 2 ferricytochrome b5 + H2O (EC 1.14.13; RXN-11958)
   no enzyme is linked to this step in the database
16. 4α-carboxy-5α-cholesta-7,24-dien-3β-ol + NAD+ => 5α-cholesta-7,24-dien-3-one + NADH + CO2 (EC 1.1.1.eh; RXN-11959)
   no enzyme is linked to this step in the database
17. 2 H+ + 2 NADPH + 5α-cholesta-7,24-dien-3-one => 2 NADP+ + 2 5α-cholesta-7,24-dien-3β-ol (EC 1.1.1; RXN-11961)
   no enzyme is linked to this step in the database
18. 5α-cholesta-7,24-dien-3β-ol + 2 ferrocytochrome b5 + dioxygen + 2 H+ => 7-dehydrodesmosterol + 2 ferricytochrome b5 + 2 H2O (EC 1.14.19.20; RXN-11887)
   no enzyme is linked to this step in the database
19. 7-dehydrodesmosterol + NADPH + H+ => desmosterol + NADP+ (EC 1.3.1.21; RXN66-27)
   no enzyme is linked to this step in the database
20. desmosterol + NADPH + H+ => cholesterol + NADP+ (EC 1.3.1.72; RXN66-28)
   no enzyme is linked to this step in the database

Genes (18): SSPON.01G0030500-1A, SSPON.01G0030500-2D, SSPON.01G0030500-1P, SSPON.01G0036400-3D, SSPON.01G0036400-1B, SSPON.01G0036400-1P, SSPON.01G0036400-2P, SSPON.01G0036400-2C, SSPON.03G0043230-1C, SSPON.03G0043230-2D, SSPON.04G0029750-2C, SSPON.04G0018570-3D, SSPON.06G0009000-1A, SSPON.06G0008910-2D, SSPON.04G0018560-1A, SSPON.04G0018570-1A, SSPON.04G0018570-2B, SSPON.04G0029750-1B

Identifier: PWY-6663
Synonyms: cholesterol biosynthesis IV (plants)
Pathway class: Triterpenoid Biosynthesis; Sterol Biosynthesis
Sub-pathways: epoxysqualene biosynthesis
Linked pathways: (2E,6E)-farnesyl diphosphate -> trans, trans-farnesyl diphosphate biosynthesis
Evidence in the reference record: computational

Summary (from the reference record of this pathway):
General Background Sterols are isoprenoid-derived molecules that have essential functions in eukaryotes in general, and in higher plants in particular. In vertebrates cholesterol is by far the major sterol, whereas a mixture of various sterols is present in higher plants: sitosterol (usually predominant), stigmasterol, campesterol, isofucosterol, brassicasterol and cholesterol. Sterols are present in three forms: free sterols (the major form with a free 3β-hydroxyl), steryl esters and steryl glucosides. Free sterols are integral components of the membrane lipid bilayer and thus interact with some molecular species of phosphoglycero(sphingo) lipids. The extent of this interaction plays a functional role in the regulation of membrane fluidity and permeability. Sterols have also been shown to play important roles in embryonic development of vertebrates and the formation of membrane microdomains (rafts), which may constitute signaling centers for multiple pathways [PMID 11278759]. Finally, sterols are precursors of compounds with a high physiological activity such as brassinosteroids, an important class of plant hormones involved in growth and development [PMID 8602526], ecdysteroids in invertebrates [PMID 7791536] and plants, and antheridiol and oogoniols, sexual pheromones of aquatic fungi belonging to the saprolegniale class [PMID 1913877]. In plants: There is evidence that cholesterol is made in small amounts in Arabidopsis [PMID 12215500, 11319028] and pea [PMID 10198111] under normal conditions, though it may be present at higher levels in some members of the Solanaceae family [PMID 15377227, 12692338], such as potato [PMID 12692338]. In Arabidopsis this level rises when upstream enzymatic activities are disrupted [PMID 12215500, 11319028, 15078327, 12100483]. While our knowledge of the major sterol biosynthesis pathway in plants (see plant sterol biosynthesis I) has benefitted greatly from the study of Arabidopsis thaliana and the accumulated intermediates that form when key biosynthetic enzymes are inactivated through mutation, this research has not fully clarified the path of cholesterol biosynthesis in this species. Similar questions remain about the biosynthesis of cholesterol in other plant species. For example, alternative pathways that utilize lanosterol may exist [PMID 19139393]. However, the steps depicted in this pathway involve the same sequence of enzymatic modifications described in plant sterol biosynthesis I and may involve many of the same enzymes.
